Teichoic acid biosynthesis - Sphingomonas bisphenolicum
KEGG pathway sbin00552
Organism: Sphingomonas bisphenolicum (Prokaryotes > Bacteria > Alphaproteobacteria > Sphingomonas)
Derived from the reference map by orthology, which does not show that the pathway is active here.
Class: Metabolism > Glycan biosynthesis and metabolism

Teichoic acids (TAs) are a class of cell surface glycopolymers found in the cell wall of Gram-positive bacteria. They are anionic polymers consisting of glycerol phosphate (GroP) or ribitol phosphate (RboP) repeat units linked by phosphodiester bonds. There are two types of teichoic acids: wall teichoic acid (WTA), which is attached to peptidoglycan by a disaccharide linkage unit, and lipoteichoic acid (LTA), which is attached to the plasma membrane by the Glc-DAG anchor. The repat units of both WTA and LTA may further be modified by glycosyl residues and/or D-alanine esters, generating structural variations.

## Reactions
- di-trans,poly-cis-Undecaprenyl diphosphate => di-trans,poly-cis-Undecaprenyl phosphate. di-trans,poly-cis-Undecaprenyl diphosphate + H2O <=> di-trans,poly-cis-Undecaprenyl phosphate + Orthophosphate (R05627, EC 3.6.1.27). Catalysed by undecaprenyl-diphosphatase: uppP (SBA_ch1_09230).
